inosine-5'-phosphate biosynthesis II in Ascophyllum nodosum
Subsystem of 16bestgem Ascophyllum nodosum MALE, a genome-scale metabolic model of Ascophyllum nodosum. It holds 5 reactions and 9 genes.

reaction | equation | compartment | EC | gene rule | PMID
AIRCARBOXY-RXN: 1-(5-Phospho-D-ribosyl)-5-amino-4-imidazolecarboxylate carboxy-lyase | 5-amino-1-(5-phospho-D-ribosyl)imidazole-4-carboxylate + 2 H+ ⇌ 5-amino-1-(5-phospho-β-D-ribosyl)imidazole + CO2 | cytosol | - | A_nodosum_M_contig1659_15_1 | -
IMPCYCLOHYDROLASE-RXN: IMP 1,2-hydrolase (decyclizing) | IMP + H2O ⇌ 5-formamido-1-(5-phospho-D-ribosyl)-imidazole-4-carboxamide | cytosol | - | A_nodosum_M_contig1190_13_4 | -
AICARTRANSFORM-RXN: 10-Formyltetrahydrofolate:5'-phosphoribosyl-5-amino-4- | an N10-formyltetrahydrofolate + 5-amino-1-(5-phospho-D-ribosyl)imidazole-4-carboxamide ⇌ a tetrahydrofolate + 5-formamido-1-(5-phospho-D-ribosyl)-imidazole-4-carboxamide | cytosol | - | A_nodosum_M_contig1190_13_4 | -
SAICARSYN-RXN: 1-(5-Phosphoribosyl)-5-amino-4-carboxyimidazole:L-aspartate ligase | ATP + 5-amino-1-(5-phospho-D-ribosyl)imidazole-4-carboxylate + L-aspartate → H+ + ADP + phosphate + 5'-phosphoribosyl-4-(N-succinocarboxamide)-5-aminoimidazole | cytosol | - | (A_nodosum_M_contig1659_15_1) or (A_nodosum_M_contig3389_7_4) | -
AICARSYN-RXN: 1-(5'-Phosphoribosyl)-5-amino-4-(N-succinocarboxamide)-imidazole | 5'-phosphoribosyl-4-(N-succinocarboxamide)-5-aminoimidazole → fumarate + 5-amino-1-(5-phospho-D-ribosyl)imidazole-4-carboxamide | cytosol | - | (A_nodosum_M_contig419_13_1 and A_nodosum_M_contig419_19_1 and A_nodosum_M_contig419_22_1 and A_nodosum_M_contig419_21_1) or (A_nodosum_M_contig8227_1_2) or (A_nodosum_M_contig419_11_1) or (A_nodosum_M_contig419_22_1) or (A_nodosum_M_contig419_13_1 and A_nodosum_M_contig419_21_1) | -